EMBL GEMs Cellvibrio japonicus Ueda107: Glyoxylate and dicarboxylate metabolism
Organism: Cellvibrio japonicus Ueda107
3 reactions and 3 genes.
The model file names no subsystems; reactions are grouped by the subsystem or pathway that their identifiers have in BiGG, VMH, KEGG or MetaCyc, so a group may be only a fragment of its pathway.

1. Formate Dehydrogenase (ferrocytochrome c6) (periplasm)
   Formate [cytosol] + 2 Ferricytochrome c6 [periplasm] => CO2 [cytosol] + H+ [cytosol] + 2 Ferrocytochrome c6 [periplasm]
   Genes: WP_012489349.1

2. Glycolate oxidase, EC 1.1.3.15
   Glycolate + O2 => Glyoxylate + Hydrogen peroxide  (cytosol)
   Genes: WP_012488195.1

3. Glyoxylate oxidase
   Glyoxylate + H2O + NAD+ => 2 H+ + NADH + Oxalate  (cytosol)
   Genes: WP_012488263.1